Pathway: Porphyrin metabolism - Coxiella-like endosymbiont of Amblyomma americanum
KEGG pathway ceq00860
Organism: Coxiella-like endosymbiont of Amblyomma americanum (Prokaryotes > Bacteria > other Gammaproteobacteria > unclassified Coxiellaceae)
Derived from the reference map by orthology, which does not show that the pathway is active here.
Only part of this genome's gene assignments is listed here.
Class: Metabolism > Metabolism of cofactors and vitamins

Porphyrins are a group of chemical compounds with the backbone ring structure consisting of four linked pyrrole units. Metal complexes of porphyrins, as well as those of corrinoids with the one-carbon shorter ring structure, play important biological roles. They include iron-containing heme, magnesium-containing chlorophyll, nickel-containing coenzyme F430 and cobalt-containing cobamide (such as vitamin B12 coenzyme) as shown in this map.

Reactions:
  L-Glutamate => L-Glutamyl-tRNA(Glu). tRNA(Glu) + L-Glutamate + ATP <=> L-Glutamyl-tRNA(Glu) + Diphosphate + AMP (R05578, EC 6.1.1.17). Catalysed by glutamyl-tRNA synthetase: B1F76_01495.
